Organism: Avicennia marina
Source: MapMan bin assignment (PLAZA 5.0)

Bifunctional kinase and ribonuclease (3):
MSTRG.24917 MSTRG.3635 MSTRG.995

Transcription factor (2):
MSTRG.24524 MSTRG.22076

Regulatory mediator (8):
MSTRG.14773 MSTRG.16241 MSTRG.16413 MSTRG.20370 MSTRG.27928 MSTRG.4604 MSTRG.7486 MSTRG.9328

MapMan bin: Multi-process regulation > UPR (Unfolded Protein Response) signalling > IRE1-bZIP60 pathway
Identifier: 27.11.1
Parent bin: Multi-process regulation > UPR (Unfolded Protein Response) signalling
Child terms with annotated genes: Multi-process regulation > UPR (Unfolded Protein Response) signalling > IRE1-bZIP60 pathway > bifunctional protein kinase and ribonuclease (IRE1) (3); Multi-process regulation > UPR (Unfolded Protein Response) signalling > IRE1-bZIP60 pathway > transcription factor (bZIP60) (2); Multi-process regulation > UPR (Unfolded Protein Response) signalling > IRE1-bZIP60 pathway > regulatory mediator (SVB) (8)
